L-asparagine biosynthesis in Breznakibacter xylanolyticus

Class: Amino-acid biosynthesis. Proteins placed by automatic annotation (unreviewed entries).

Sub-pathway: L-asparagine from L-aspartate (ammonia route)
Step 1 of 1: aspartate--ammonia ligase (EC 6.3.1.1). Genes: asnA (LX69_02511, A0A2W7N1G8)
  L-aspartate + NH4(+) + ATP = L-asparagine + AMP + diphosphate + H(+) [RHEA:11372]
